UDP-N-acetyl-alpha-D-glucosamine biosynthesis in Reinekea marinisedimentorum

Class: Nucleotide-sugar biosynthesis. Proteins placed by automatic annotation (unreviewed entries).

Sub-pathway: UDP-N-acetyl-alpha-D-glucosamine from N-acetyl-alpha-D-glucosamine 1-phosphate
Step 1 of 1: UDP-N-acetylglucosamine diphosphorylase (EC 2.7.7.23); glucosamine-1-phosphate N-acetyltransferase (EC 2.3.1.157). Genes: glmU (BCF53_10918, A0A4R3I5Q9)
  N-acetyl-alpha-D-glucosamine 1-phosphate + UTP + H(+) = UDP-N-acetyl-alpha-D-glucosamine + diphosphate [RHEA:13509]
  alpha-D-glucosamine 1-phosphate + acetyl-CoA = N-acetyl-alpha-D-glucosamine 1-phosphate + CoA + H(+) [RHEA:13725]
